# Photosynthesis > photophosphorylation > chlororespiration > NADH dehydrogenase-like (NDH) complex > subcomplex A > component NdhI

Organism: Arabidopsis thaliana
Source: MapMan bin assignment (PLAZA 5.0)

Genes assigned to this bin (1):
- ndhI (NADH dehydrogenase subunit I)

Identifier: 1.1.8.1.2.2
Parent bin: Photosynthesis > photophosphorylation > chlororespiration > NADH dehydrogenase-like (NDH) complex > subcomplex A
